Glycine biosynthesis in Pseudomonas nicosulfuronedens

Class: Amino-acid biosynthesis. Proteins placed by automatic annotation (unreviewed entries).

Sub-pathway: glycine from L-serine
Step 1 of 1: glycine hydroxymethyltransferase (EC 2.1.2.1). Genes: glyA (FAS41_14095, A0A5R9R267), glyA (FAS41_03610, A0A5R9RBY8)
  (6R)-5,10-methylene-5,6,7,8-tetrahydrofolate + glycine + H2O = (6S)-5,6,7,8-tetrahydrofolate + L-serine [RHEA:15481]
